Organism: Davidia involucrata
Source: MapMan bin assignment (PLAZA 5.0)

Clade-A (19):
Dinv43722, Dinv03372, Dinv29890, Dinv26041, Dinv36169, Dinv23324, Dinv39061, Dinv32383, Dinv44851, Dinv09459, Dinv25208, Dinv06758, Dinv43992, Dinv43548, Dinv44655, Dinv14629, Dinv37743, Dinv28947, Dinv05106

Clade-B (20):
Dinv43802, Dinv40215, Dinv28534, Dinv05497, Dinv12529, Dinv22929, Dinv38950, Dinv25206, Dinv21269, Dinv43714, Dinv13753, Dinv37648, Dinv28945, Dinv14626, Dinv06986, Dinv39066, Dinv37751, Dinv32466, Dinv32381, Dinv19815

MapMan bin: RNA biosynthesis > transcriptional regulation > AHL transcription factor superfamily
Identifier: 15.5.8
Parent bin: RNA biosynthesis > transcriptional regulation
Child terms with annotated genes: RNA biosynthesis > transcriptional regulation > AHL transcription factor superfamily > clade-A transcription factor (AHL) (19); RNA biosynthesis > transcriptional regulation > AHL transcription factor superfamily > clade-B transcription factor (AHL) (20)
